# Porphyrin metabolism - Rhodophyticola sp. CCM32
KEGG pathway boo00860
Organism: Rhodophyticola sp. CCM32 (Prokaryotes > Bacteria > Alphaproteobacteria > Rhodophyticola)
Genes are placed on KEGG's reference pathway by orthology. The organism may not use every step.
Class: Metabolism > Metabolism of cofactors and vitamins

## Heme biosynthesis, plants and bacteria, glutamate => heme (module M00121, partly present)
1) L-Glutamate => L-Glutamyl-tRNA(Glu). tRNA(Glu) + L-Glutamate + ATP <=> L-Glutamyl-tRNA(Glu) + Diphosphate + AMP (R05578, EC 6.1.1.17). Catalysed by glutamyl-tRNA synthetase: E2K80_08330, E2K80_14365.
2) L-Glutamyl-tRNA(Glu) => (S)-4-Amino-5-oxopentanoate. Reaction R04109. No gene is listed for this step.
3) (S)-4-Amino-5-oxopentanoate => 5-Aminolevulinate. Reaction R02272. No gene is listed for this step.
4) 5-Aminolevulinate => Porphobilinogen. 2 5-Aminolevulinate <=> Porphobilinogen + 2 H2O (R00036, EC 4.2.1.24). Catalysed by porphobilinogen synthase: hemB (E2K80_05655).
5) Porphobilinogen => Hydroxymethylbilane. 4 Porphobilinogen + H2O <=> Hydroxymethylbilane + 4 Ammonia (R00084, EC 2.5.1.61). Catalysed by hydroxymethylbilane synthase: hemC (E2K80_13340).
6) Hydroxymethylbilane => Uroporphyrinogen III. Hydroxymethylbilane <=> Uroporphyrinogen III + H2O (R03165, EC 4.2.1.75). Catalysed by uroporphyrinogen-III synthase: E2K80_17950.
7) Uroporphyrinogen III => Coproporphyrinogen III. Uroporphyrinogen III <=> Coproporphyrinogen III + 4 CO2 (R03197, EC 4.1.1.37). Catalysed by uroporphyrinogen decarboxylase: E2K80_13345.
8) Coproporphyrinogen III => Protoporphyrinogen IX. Coproporphyrinogen III + Oxygen <=> Protoporphyrinogen IX + 2 CO2 + 2 H2O (R03220, EC 1.3.3.3). Catalysed by coproporphyrinogen III oxidase: hemF (E2K80_13360). Alternatively: Coproporphyrinogen III + 2 S-Adenosyl-L-methionine <=> Protoporphyrinogen IX + 2 CO2 + 2 L-Methionine + 2 5'-Deoxyadenosine (R06895, EC 1.3.98.3). Catalysed by oxygen-independent coproporphyrinogen III oxidase: hemN (E2K80_13670).
9) Protoporphyrinogen IX => Protoporphyrin. Protoporphyrinogen IX + 3 Acceptor <=> Protoporphyrin + 3 Reduced acceptor (R12605, EC 1.3.99.-). Catalysed by protoporphyrinogen IX oxidase: hemJ (E2K80_16065).
10) Protoporphyrin => Heme. Protoporphyrin + Fe2+ <=> Heme + 2 H+ (R00310, EC 4.98.1.1). Catalysed by protoporphyrin/coproporphyrin ferrochelatase: E2K80_15075.

## Cobalamin biosynthesis, cobyrinate a,c-diamide => cobalamin (module M00122, partly present)
1) Cob(II)yrinate a,c diamide => Adenosyl cobyrinate a,c diamide. 2 ATP + 2 Cob(II)yrinate a,c diamide + [Reduced NADPH---hemoprotein reductase] <=> 2 Triphosphate + 2 Adenosyl cobyrinate a,c diamide + [Oxidized NADPH---hemoprotein reductase] (R12184, EC 2.5.1.17). Catalysed by cob(I)alamin adenosyltransferase: E2K80_17505; cob(I)alamin adenosyltransferase: cobO (E2K80_13815).
2) Adenosyl cobyrinate a,c diamide => Adenosyl cobyrinate hexaamide. Adenosyl cobyrinate a,c diamide + 4 L-Glutamine + 4 ATP + 4 H2O <=> Adenosyl cobyrinate hexaamide + 4 L-Glutamate + 4 Orthophosphate + 4 ADP (R05225, EC 6.3.5.10). Catalysed by adenosylcobyric acid synthase: E2K80_18185.
3) Adenosyl cobyrinate hexaamide => Adenosyl cobinamide. ATP + Adenosyl cobyrinate hexaamide + (R)-1-Aminopropan-2-ol <=> ADP + Orthophosphate + Adenosyl cobinamide (R07302, EC 6.3.1.10). Catalysed by cobalamin biosynthesis protein CobC: E2K80_14435; adenosylcobinamide-phosphate synthase: E2K80_14440.
4) Adenosyl cobinamide => Adenosyl cobinamide phosphate. Adenosyl cobinamide + ATP <=> Adenosyl cobinamide phosphate + ADP (R05221, EC 2.7.1.156). Catalysed by adenosylcobinamide kinase / adenosylcobinamide-phosphate guanylyltransferase: cobU (E2K80_01890). Alternatively: Adenosyl cobinamide + GTP <=> Adenosyl cobinamide phosphate + GDP (R06558, EC 2.7.1.156). Catalysed by adenosylcobinamide kinase / adenosylcobinamide-phosphate guanylyltransferase: cobU.
  Alternative to steps 3-4: Adenosyl cobyrinate hexaamide => Adenosyl cobinamide phosphate. Adenosyl cobyrinate hexaamide + D-1-Aminopropan-2-ol O-phosphate + ATP <=> Adenosyl cobinamide phosphate + ADP + Orthophosphate (R06529, EC 6.3.1.10). Catalysed by cobalamin biosynthesis protein CobC: E2K80_14435; adenosylcobinamide-phosphate synthase: E2K80_14440.
5) Adenosyl cobinamide phosphate => Adenosine-GDP-cobinamide. Adenosyl cobinamide phosphate + GTP <=> Adenosine-GDP-cobinamide + Diphosphate (R05222, EC 2.7.7.62). Catalysed by adenosylcobinamide kinase / adenosylcobinamide-phosphate guanylyltransferase: cobU.
6) New starting compound: Dimethylbenzimidazole => N1-(5-Phospho-alpha-D-ribosyl)-5,6-dimethylbenzimidazole. Nicotinate D-ribonucleotide + Dimethylbenzimidazole <=> Nicotinate + N1-(5-Phospho-alpha-D-ribosyl)-5,6-dimethylbenzimidazole + H+ (R04148, EC 2.4.2.21). Catalysed by nicotinate-nucleotide--dimethylbenzimidazole phosphoribosyltransferase: cobT (E2K80_05205).
7) N1-(5-Phospho-alpha-D-ribosyl)-5,6-dimethylbenzimidazole => alpha-Ribazole. Reaction R04594. No gene is listed for this step.
8) Adenosine-GDP-cobinamide + alpha-Ribazole => Cobamide coenzyme. Cobamide coenzyme + GMP <=> Adenosine-GDP-cobinamide + alpha-Ribazole (R05223, EC 2.7.8.26). Catalysed by adenosylcobinamide-GDP ribazoletransferase: cobS (E2K80_05200).

## Cobalamin biosynthesis, aerobic, uroporphyrinogen III => precorrin 2 => cobyrinate a,c-diamide (module M00925, partly present)
1) Uroporphyrinogen III => Precorrin 2. 2 S-Adenosyl-L-methionine + Uroporphyrinogen III <=> 2 S-Adenosyl-L-homocysteine + Precorrin 2 (R03194, EC 2.1.1.107). Catalysed by uroporphyrin-III C-methyltransferase / precorrin-2 dehydrogenase / sirohydrochlorin ferrochelatase: cobA (E2K80_08475), cobA (E2K80_10875); uroporphyrin-III C-methyltransferase: cobA (E2K80_13880).
2) Precorrin 2 => Precorrin 3A. S-Adenosyl-L-methionine + Precorrin 2 <=> S-Adenosyl-L-homocysteine + Precorrin 3A + H+ (R03948, EC 2.1.1.130). Catalysed by precorrin-2/cobalt-factor-2 C20-methyltransferase: cobI (E2K80_13845).
3) Precorrin 3A => Precorrin 3B. Precorrin 3A + Oxygen + NADH + H+ <=> Precorrin 3B + NAD+ + H2O (R05217, EC 1.14.13.83). Catalysed by precorrin-3B synthase: E2K80_13835.
4) Precorrin 3B => Precorrin 4. S-Adenosyl-L-methionine + Precorrin 3B <=> S-Adenosyl-L-homocysteine + Precorrin 4 (R05180, EC 2.1.1.131). Catalysed by precorrin-3B C17-methyltransferase / cobalt-factor III methyltransferase: cobJ (E2K80_13850).
5) Precorrin 4 => Precorrin 5. S-Adenosyl-L-methionine + Precorrin 4 <=> S-Adenosyl-L-homocysteine + Precorrin 5 (R05181, EC 2.1.1.133). Catalysed by precorrin-4/cobalt-precorrin-4 C11-methyltransferase: cobM (E2K80_13870).
6) Precorrin 5 => Precorrin 6X. Precorrin 6X + Acetate + S-Adenosyl-L-homocysteine <=> Precorrin 5 + S-Adenosyl-L-methionine + H2O (R05219, EC 2.1.1.152). Catalysed by precorrin-6A synthase: E2K80_13885.
7) Precorrin 6X => Precorrin 6Y. Precorrin 6Y + NADP+ <=> Precorrin 6X + NADPH + H+ (R05150, EC 1.3.1.54). Catalysed by precorrin-6A/cobalt-precorrin-6A reductase: E2K80_13855.
8) Precorrin 6Y => Precorrin 8X. Reaction R05149. No gene is listed for this step.
9) Precorrin 8X <=> Hydrogenobyrinate (R05177, EC 5.4.99.61). Catalysed by precorrin-8X/cobalt-precorrin-8 methylmutase: E2K80_13840.
10) Hydrogenobyrinate => Hydrogenobyrinate a,c diamide. Reaction R05224. No gene is listed for this step.
11) Hydrogenobyrinate a,c diamide => Cob(II)yrinate a,c diamide. Hydrogenobyrinate a,c diamide + Cobalt ion + ATP + H2O <=> Cob(II)yrinate a,c diamide + Orthophosphate + ADP + H+ (R05227, EC 6.6.1.2). Catalysed by cobaltochelatase CobN: cobN (E2K80_13830); cobaltochelatase CobS: cobS (E2K80_09520); cobaltochelatase CobT: cobT (E2K80_09555).

## Cobalamin biosynthesis, anaerobic, uroporphyrinogen III => sirohydrochlorin => cobyrinate a,c-diamide (module M00924, partly present)
1) Uroporphyrinogen III => Precorrin 2. Reaction R03194 (cobA), as in step 1 of module M00925.
2) Precorrin 2 => Sirohydrochlorin. Precorrin 2 + NAD+ <=> Sirohydrochlorin + NADH + H+ (R03947, EC 1.3.1.76). Catalysed by uroporphyrin-III C-methyltransferase / precorrin-2 dehydrogenase / sirohydrochlorin ferrochelatase: cobA.
3) Sirohydrochlorin => Cobalt-sirohydrochlorin. Reaction R05807. No gene is listed for this step.
4) Cobalt-sirohydrochlorin => Cobalt-factor III. Cobalt-sirohydrochlorin + S-Adenosyl-L-methionine <=> Cobalt-factor III + S-Adenosyl-L-homocysteine (R05808, EC 2.1.1.151). Catalysed by precorrin-2/cobalt-factor-2 C20-methyltransferase: cobI.
5) Cobalt-factor III => Cobalt-precorrin 4. S-Adenosyl-L-methionine + Cobalt-factor III + Reduced acceptor <=> S-Adenosyl-L-homocysteine + Cobalt-precorrin 4 + Acceptor (R11580, EC 2.1.1.272). Catalysed by precorrin-3B C17-methyltransferase / cobalt-factor III methyltransferase: cobJ.
6) Cobalt-precorrin 4 => Cobalt-precorrin 5A. Cobalt-precorrin 4 + S-Adenosyl-L-methionine <=> Cobalt-precorrin 5A + S-Adenosyl-L-homocysteine (R05810, EC 2.1.1.271). Catalysed by precorrin-4/cobalt-precorrin-4 C11-methyltransferase: cobM.
7) Cobalt-precorrin 5A => Cobalt-precorrin 5B. Cobalt-precorrin 5A + H2O <=> Cobalt-precorrin 5B + Acetaldehyde (R07772, EC 3.7.1.12). Catalysed by cobalt-precorrin 5A hydrolase: E2K80_13865.
8) Cobalt-precorrin 5B => Cobalt-precorrin 6. Reaction R07773. No gene is listed for this step.
9) Cobalt-precorrin 6 => Cobalt-dihydro-precorrin 6. Cobalt-precorrin 6 + NADH + H+ <=> Cobalt-dihydro-precorrin 6 + NAD+ (R05812, EC 1.3.1.106). Catalysed by precorrin-6A/cobalt-precorrin-6A reductase: E2K80_13855.
10) Cobalt-dihydro-precorrin 6 => Cobalt-precorrin 7. Reaction R07774. No gene is listed for this step.
11) Cobalt-precorrin 7 => Cobalt-precorrin 8. Reaction R07775. No gene is listed for this step.
12) Cobalt-precorrin 8 <=> Cobyrinate (R05814, EC 5.4.99.60). Catalysed by precorrin-8X/cobalt-precorrin-8 methylmutase: E2K80_13840.
13) Cobyrinate => Cob(II)yrinate a,c diamide. Reaction R05815. No gene is listed for this step.

## Further reactions
  Coproporphyrin III => Fe-coproporphyrin III. Fe-coproporphyrin III + 2 H+ <=> Coproporphyrin III + Fe2+ (R11329, EC 4.99.1.9). Catalysed by protoporphyrin/coproporphyrin ferrochelatase: E2K80_15075.
  Glycine => 5-Aminolevulinate. Succinyl-CoA + Glycine <=> 5-Aminolevulinate + CoA + CO2 (R00830, EC 2.3.1.37). Catalysed by 5-aminolevulinate synthase: hemA (E2K80_07375).
  Sirohydrochlorin => Siroheme. Siroheme + 2 H+ <=> Fe2+ + Sirohydrochlorin (R02864, EC 4.99.1.4). Catalysed by uroporphyrin-III C-methyltransferase / precorrin-2 dehydrogenase / sirohydrochlorin ferrochelatase: cobA.
  Cob(I)yrinate a,c diamide => Adenosyl cobyrinate a,c diamide. Cob(I)yrinate a,c diamide + ATP <=> Adenosyl cobyrinate a,c diamide + Triphosphate (R05220, EC 2.5.1.17). Catalysed by cob(I)alamin adenosyltransferase: E2K80_17505; cob(I)alamin adenosyltransferase: cobO.
  Uroporphyrinogen I => Coproporphyrinogen I. Uroporphyrinogen I <=> Coproporphyrinogen I + 4 CO2 (R04972, EC 4.1.1.37). Catalysed by uroporphyrinogen decarboxylase: E2K80_13345.
  Heme => Heme O. Heme + H2O + trans,trans-Farnesyl diphosphate <=> Heme O + Diphosphate (R07411, EC 2.5.1.141). Catalysed by heme o synthase: E2K80_18650.
  Heme O => Heme A. Heme O + H2O + 2 Acceptor <=> Heme A + 2 Reduced acceptor (R07412, EC 1.17.99.9). Catalysed by heme a synthase: E2K80_07285.
  Heme => Biliverdin-IX-delta + Fe2+. Heme + 3 Reduced acceptor + 3 Oxygen <=> Biliverdin-IX-delta + CO + Fe2+ + 3 Acceptor + 3 H2O (R11816, EC 1.14.99.58). Catalysed by heme oxygenase (biliverdin-IX-beta and delta-forming): E2K80_11110.
  Heme => Biliverdin-IX-beta + Fe2+. Heme + 3 Reduced acceptor + 3 Oxygen <=> Biliverdin-IX-beta + CO + Fe2+ + 3 Acceptor + 3 H2O (R11817, EC 1.14.99.58). Catalysed by heme oxygenase (biliverdin-IX-beta and delta-forming): E2K80_11110.
  Cob(I)alamin => Cobamide coenzyme. ATP + Cob(I)alamin <=> Triphosphate + Cobamide coenzyme (R01492, EC 2.5.1.17). Catalysed by cob(I)alamin adenosyltransferase: E2K80_17505; cob(I)alamin adenosyltransferase: cobO.
  Cobinamide => Adenosyl cobinamide. ATP + Cobinamide <=> Triphosphate + Adenosyl cobinamide (R07268, EC 2.5.1.17). Catalysed by cob(I)alamin adenosyltransferase: E2K80_17505; cob(I)alamin adenosyltransferase: cobO.
